Organism: Chlamydomonas reinhardtii
Source: MapMan bin assignment (PLAZA 5.0)

Genes assigned to this bin (1):
- CHLRE_03g202897v5 (uncharacterized protein)

MapMan bin: Protein homeostasis > ubiquitin-proteasome system > N-degron pathways > Ac/N-degron pathway > Doa10 E3 ubiquitin ligase complex > E2 ubiquitin-conjugating component Ubc32
Identifier: 19.2.1.1.1.2
Parent bin: Protein homeostasis > ubiquitin-proteasome system > N-degron pathways > Ac/N-degron pathway > Doa10 E3 ubiquitin ligase complex
